L-arginine biosynthesis in Floccifex porci

Class: Amino-acid biosynthesis. Proteins placed by automatic annotation (unreviewed entries).

Sub-pathway: N(2)-acetyl-L-ornithine from L-glutamate
Step 1 of 4: amino-acid N-acetyltransferase (EC 2.3.1.1); glutamate N-acetyltransferase (EC 2.3.1.35). Genes: argJ (FYJ50_06900, A0A7X2N4D3)
  L-glutamate + acetyl-CoA = N-acetyl-L-glutamate + CoA + H(+) [RHEA:24292]
  N(2)-acetyl-L-ornithine + L-glutamate = N-acetyl-L-glutamate + L-ornithine [RHEA:15349]
Step 2 of 4: acetylglutamate kinase (EC 2.7.2.8). Genes: argB (FYJ50_06895, A0A7X2N3K9)
  N-acetyl-L-glutamate + ATP = N-acetyl-L-glutamyl 5-phosphate + ADP [RHEA:14629]
Step 4 of 4: acetylornithine transaminase (EC 2.6.1.11). Genes: argD (FYJ50_06890, A0A7X2T4H1)
  N(2)-acetyl-L-ornithine + 2-oxoglutarate = N-acetyl-L-glutamate 5-semialdehyde + L-glutamate [RHEA:18049]

Sub-pathway: carbamoyl phosphate from bicarbonate
Step 1 of 1: carbamoyl-phosphate synthase (glutamine-hydrolyzing) (EC 6.3.5.5). Genes: carA (FYJ50_03205, A0A7X2T3L7)
  hydrogencarbonate + L-glutamine + 2 ATP + H2O = carbamoyl phosphate + L-glutamate + 2 ADP + phosphate + 2 H(+) [RHEA:18633]
  L-glutamine + H2O = L-glutamate + NH4(+) [RHEA:15889]
Step 1 of 1: carbamoyl-phosphate synthase (glutamine-hydrolyzing) (EC 6.3.5.5); carbamoyl-phosphate synthase (ammonia) (EC 6.3.4.16). Genes: carB (FYJ50_03200, A0A7X2T372)
  hydrogencarbonate + L-glutamine + 2 ATP + H2O = carbamoyl phosphate + L-glutamate + 2 ADP + phosphate + 2 H(+) [RHEA:18633]
  hydrogencarbonate + NH4(+) + 2 ATP = carbamoyl phosphate + 2 ADP + phosphate + 2 H(+) [RHEA:18029]

Sub-pathway: L-arginine from L-ornithine and carbamoyl phosphate
Step 2 of 3: argininosuccinate synthase (EC 6.3.4.5). Genes: argG (FYJ50_06915, A0A7X2N3M1)
  L-citrulline + L-aspartate + ATP = 2-(N(omega)-L-arginino)succinate + AMP + diphosphate + H(+) [RHEA:10932]
Step 3 of 3: argininosuccinate lyase (EC 4.3.2.1). Genes: argH (FYJ50_06910, A0A7X2N3J7)
  2-(N(omega)-L-arginino)succinate = fumarate + L-arginine [RHEA:24020]
